L-phenylalanine biosynthesis in Leeuwenhoekiella polynyae

Class: Amino-acid biosynthesis. Proteins placed by automatic annotation (unreviewed entries).

Sub-pathway: phenylpyruvate from prephenate
Step 1 of 1: prephenate dehydratase (EC 4.2.1.51). Genes: DSM02_1339 (A0A4Q0PFK6)
  prephenate + H(+) = 3-phenylpyruvate + CO2 + H2O [RHEA:21648]
